Pathway: Biosynthesis of various plant secondary metabolites - Aristaeella hokkaidonensis
KEGG pathway ahc00999
Organism: Aristaeella hokkaidonensis (Prokaryotes > Bacteria > Clostridia > Aristaeella)
The steps and any description are KEGG's general ones. This genome's genes are matched to them by orthology.
Only part of this genome's gene assignments is listed here.
Class: Metabolism > Biosynthesis of other secondary metabolites

Reactions:
  L-Methionine => S-Adenosyl-L-methionine. Orthophosphate + Diphosphate + S-Adenosyl-L-methionine <=> ATP + L-Methionine + H2O (R00177, EC 2.5.1.6). Catalysed by S-adenosylmethionine synthetase: JYE49_13040.
  cis-beta-D-Glucosyl-2-hydroxycinnamate => cis-2-Hydroxycinnamate. cis-beta-D-Glucosyl-2-hydroxycinnamate + H2O <=> cis-2-Hydroxycinnamate + D-Glucose (R04998, EC 3.2.1.21). Catalysed by beta-glucosidase: JYE49_02745, JYE49_04780, JYE49_08085, JYE49_12070; beta-glucosidase: JYE49_12030.
